# Protein biosynthesis > ribosome biogenesis > large ribosomal subunit (LSU) > LSU processome > pre-60S ribosomal subunit nuclear assembly > assembly factor (RPF1)

Organism: Oryza sativa Japonica Group
Source: MapMan bin assignment (MapMan store resource 541)

Genes assigned to this bin (1):
- LOC4340048 (uncharacterized LOC4340048)

Identifier: 17.1.2.2.1.4
Parent bin: Protein biosynthesis > ribosome biogenesis > large ribosomal subunit (LSU) > LSU processome > pre-60S ribosomal subunit nuclear assembly
